Organism: Oleiphilus messinensis. Proteins placed by automatic annotation (unreviewed entries).

Other members. Genes: lspA (OLMES_0823, A0A1Y0I5V3)

Pathway: lipoprotein biosynthesis (signal peptide cleavage) (protein modification) in Oleiphilus messinensis.
